# Mycolic acid biosynthesis - Megasphaera massiliensis
KEGG pathway mmax00074
Organism: Megasphaera massiliensis (Prokaryotes > Bacteria > other Bacillota > Megasphaera)
Projected from a reference pathway through KEGG orthologs, so not all of it need apply to this organism.
Class: Metabolism > Lipid metabolism

Reactions:
* Malonyl-CoA + Acyl-carrier protein => Malonyl-[acyl-carrier protein]. Malonyl-CoA + Acyl-carrier protein <=> CoA + Malonyl-[acyl-carrier protein] (R01626, EC 2.3.1.39). Catalysed by [acyl-carrier-protein] S-malonyltransferase: fabD (LCQ47_04900).
* Apo-[acyl-carrier protein] => Acyl-carrier protein. CoA + Apo-[acyl-carrier protein] <=> Adenosine 3',5'-bisphosphate + Acyl-carrier protein (R01625, EC 2.7.8.7). Catalysed by holo-[acyl-carrier protein] synthase: acpS (LCQ47_11920).

Other genes on the map:
* LCQ47_04890: acyl carrier protein [K02078]
